beta-Alanine metabolism - Peptacetobacter hiranonis
KEGG pathway phx00410
Organism: Peptacetobacter hiranonis (Prokaryotes > Bacteria > Clostridia > Peptacetobacter)
Genes are placed on KEGG's reference pathway by orthology. The organism may not use every step.
Class: Metabolism > Metabolism of other amino acids

Reactions
  beta-Alanine => Pantothenate. ATP + (R)-Pantoate + beta-Alanine <=> AMP + Diphosphate + Pantothenate (R02473, EC 6.3.2.1). Catalysed by pantoate--beta-alanine ligase: panC (KGNDJEFE_00152).
  L-Aspartate => beta-Alanine. L-Aspartate <=> beta-Alanine + CO2 (R00489, EC 4.1.1.15). Catalysed by glutamate decarboxylase: gadB (KGNDJEFE_00552).
  3-Aminopropanal => beta-Alanine. 3-Aminopropanal + NAD+ + H2O <=> beta-Alanine + NADH + H+ (R00904, EC 1.2.1.3). Catalysed by aldehyde dehydrogenase (NAD+): alkH (KGNDJEFE_01720).
  4-Aminobutyraldehyde => 4-Aminobutanoate. 4-Aminobutyraldehyde + NAD+ + H2O <=> 4-Aminobutanoate + NADH + H+ (R02549, EC 1.2.1.3). Catalysed by aldehyde dehydrogenase (NAD+): alkH.
